A KEGG organism pathway
Organism: Plasmodium knowlesi (Eukaryotes > Protists > Alveolates > Apicomplexans)
Genes are placed on KEGG's reference pathway by orthology. The organism may not use every step.

Reactions
  3-Hydroxypropionyl-CoA => 3-Hydroxypropanoate. 3-Hydroxypropanoate + CoA <=> 3-Hydroxypropionyl-CoA + H2O (R03158, EC 3.1.2.4). Catalysed by 3-hydroxyisobutyryl-CoA hydrolase: PKNH_1460100 (7323594).
  Propanoyl-CoA <=> Propionyladenylate. Propionyladenylate + CoA <=> AMP + Propanoyl-CoA (R00926, EC 6.2.1.1). Catalysed by acetyl-CoA synthetase: PKNH_1122000 (7321513).
  Propionyladenylate <=> Propanoate. ATP + Propanoate <=> Diphosphate + Propionyladenylate (R01354, EC 6.2.1.1). Catalysed by acetyl-CoA synthetase: PKNH_1122000.
  Thiamin diphosphate + 2-Oxobutanoate => 2-(alpha-Hydroxypropyl)thiamine diphosphate. 2-Oxobutanoate + Thiamin diphosphate <=> 2-(alpha-Hydroxypropyl)thiamine diphosphate + CO2 (R10996, EC 1.2.4.4). Catalysed by 2-oxoisovalerate dehydrogenase E1 component subunit alpha: PKNH_1413300 (7323532); 2-oxoisovalerate dehydrogenase E1 component subunit beta: PKNH_1029000 (7321029).
  2-(alpha-Hydroxypropyl)thiamine diphosphate + Enzyme N6-(lipoyl)lysine <=> Enzyme N6-(S-propyldihydrolipoyl)lysine + Thiamin diphosphate (R10997, EC 1.2.4.4). Catalysed by 2-oxoisovalerate dehydrogenase E1 component subunit alpha: PKNH_1413300; 2-oxoisovalerate dehydrogenase E1 component subunit beta: PKNH_1029000.
  Enzyme N6-(S-propyldihydrolipoyl)lysine => Enzyme N6-(dihydrolipoyl)lysine + Propanoyl-CoA. Propanoyl-CoA + Enzyme N6-(dihydrolipoyl)lysine <=> CoA + Enzyme N6-(S-propyldihydrolipoyl)lysine (R10998, EC 2.3.1.168). Catalysed by 2-oxoisovalerate dehydrogenase E2 component (dihydrolipoyl transacylase): PKNH_0839400 (7320355).
  Enzyme N6-(dihydrolipoyl)lysine => Enzyme N6-(lipoyl)lysine. Enzyme N6-(dihydrolipoyl)lysine + NAD+ <=> Enzyme N6-(lipoyl)lysine + NADH + H+ (R07618, EC 1.8.1.4). Catalysed by dihydrolipoyl dehydrogenase: PKNH_0504500 (7319567), PKNH_1451700 (7323183).
  Acetyl-CoA => Malonyl-CoA. ATP + Acetyl-CoA + HCO3- <=> ADP + Orthophosphate + Malonyl-CoA (R00742, EC 6.4.1.2). Catalysed by acetyl-CoA carboxylase / biotin carboxylase 1: PKNH_1211400 (7322292).
  Succinate <=> Succinyl-CoA. GTP + Succinate + CoA <=> GDP + Orthophosphate + Succinyl-CoA (R00432, EC 6.2.1.4). Catalysed by succinyl-CoA synthetase alpha subunit: PKNH_0906100 (7320647); succinyl-CoA synthetase beta subunit: PKNH_1327100 (7322687).

This pathway is Propanoate metabolism - Plasmodium knowlesi.
KEGG pathway pkn00640
Class: Metabolism > Carbohydrate metabolism
